Pathway: Biotin metabolism - Luteibacter aegosomatis
KEGG pathway laeg00780
Organism: Luteibacter aegosomatis (Prokaryotes > Bacteria > other Gammaproteobacteria > Luteibacter)
Derived from the reference map by orthology, which does not show that the pathway is active here.
Only part of this genome's gene assignments is listed here.
Class: Metabolism > Metabolism of cofactors and vitamins

Biotin (vitamin H or vitamin B7) is the essential cofactor of biotin-dependent carboxylases, such as pyruvate carboxylase and acetyl-CoA carboxylase. Mammals cannot synthesize biotin, while in bacteria, fungi, and plants it is synthesized from pimelate thioester through different pathways. In E. coli and many organisms, pimelate thioester is derived from malonyl-ACP. The pathway starts with the methylation to malonyl-ACP methyl ester, followed by the fatty acid chain elongation cycle to form pimeloyl-ACP methyl ester, which is then demethylated to form pimeloyl-ACP. Pimeloyl-ACP is converted to biotin through the final four steps in the biotin bicyclic ring assembly, which are conserved among biotin-producing organisms. In B. subtilis, biotin is derived from pimeloyl-ACP formed by oxidative cleavage of long-chain acyl-ACPs. Some bacteria synthesize biotin from pimeloyl-CoA derived from pimelate. Biotin is covalently attached to biotin-dependent carboxylase by biotin protein ligase, also known as holocarboxylase synthase in mammals, to form an active holocarboxylase. After degradation of the biotinylated carboxylase into biocytin, it is further degraded by biotinidase to release free biotin, which is recycled in holocarboxylase synthesis. Biotin is catabolized by beta-oxidation of the valeric acid side chain or oxidation of sulfur in the heterocyclic ring.

## Biotin biosynthesis, pimeloyl-ACP/CoA => biotin (module M00123, complete in this genome)
1) Pimeloyl-[acyl-carrier protein] => 8-Amino-7-oxononanoate. Pimeloyl-[acyl-carrier protein] + L-Alanine <=> 8-Amino-7-oxononanoate + Acyl-carrier protein + CO2 (R10124, EC 2.3.1.47). Catalysed by 8-amino-7-oxononanoate synthase: L2Y94_19610.
2) New starting compound: Pimeloyl-CoA => 8-Amino-7-oxononanoate. Pimeloyl-CoA + L-Alanine <=> 8-Amino-7-oxononanoate + CoA + CO2 (R03210, EC 2.3.1.47). Catalysed by 8-amino-7-oxononanoate synthase: L2Y94_19610.
3) 8-Amino-7-oxononanoate => 7,8-Diaminononanoate. Reaction R03231.
4) 7,8-Diaminononanoate => Dethiobiotin. ATP + 7,8-Diaminononanoate + CO2 <=> ADP + Orthophosphate + Dethiobiotin (R03182, EC 6.3.3.3). Catalysed by dethiobiotin synthetase: bioD (L2Y94_02215).
5) Dethiobiotin => Biotin. Dethiobiotin + Sulfur donor + 2 S-Adenosyl-L-methionine + 2 e- + 2 H+ <=> Biotin + 2 L-Methionine + 2 5'-Deoxyadenosine (R01078, EC 2.8.1.6). Catalysed by biotin synthase: bioB (L2Y94_19900).

## Pimeloyl-ACP biosynthesis, BioC-BioH pathway, malonyl-ACP => pimeloyl-ACP (module M00572, partly present)
1) Malonyl-[acyl-carrier protein] => Malonyl-[acp] methyl ester. Reaction R09543.
2) Malonyl-[acp] methyl ester => 3-Ketoglutaryl-[acp] methyl ester. Malonyl-[acp] methyl ester + Malonyl-[acyl-carrier protein] <=> 3-Ketoglutaryl-[acp] methyl ester + CO2 + Acyl-carrier protein (R10115, EC 2.3.1.179). Catalysed by 3-oxoacyl-[acyl-carrier-protein] synthase II: fabF (L2Y94_14115).
3) 3-Ketoglutaryl-[acp] methyl ester => 3-Hydroxyglutaryl-[acp] methyl ester. 3-Ketoglutaryl-[acp] methyl ester + NADPH + H+ <=> 3-Hydroxyglutaryl-[acp] methyl ester + NADP+ (R10116, EC 1.1.1.100). Catalysed by 3-oxoacyl-[acyl-carrier protein] reductase: L2Y94_07930, L2Y94_10940.
4) 3-Hydroxyglutaryl-[acp] methyl ester => Enoylglutaryl-[acp] methyl ester. 3-Hydroxyglutaryl-[acp] methyl ester <=> Enoylglutaryl-[acp] methyl ester + H2O (R10117, EC 4.2.1.59). Catalysed by 3-hydroxyacyl-[acyl-carrier-protein] dehydratase: fabZ (L2Y94_05235).
5) Enoylglutaryl-[acp] methyl ester => Glutaryl-[acp] methyl ester. Reaction R10118.
6) Glutaryl-[acp] methyl ester => 3-Ketopimeloyl-[acp] methyl ester. Glutaryl-[acp] methyl ester + Malonyl-[acyl-carrier protein] <=> 3-Ketopimeloyl-[acp] methyl ester + CO2 + Acyl-carrier protein (R10119, EC 2.3.1.179). Catalysed by 3-oxoacyl-[acyl-carrier-protein] synthase II: fabF.
7) 3-Ketopimeloyl-[acp] methyl ester => 3-Hydroxypimeloyl-[acp] methyl ester. 3-Ketopimeloyl-[acp] methyl ester + NADPH + H+ <=> 3-Hydroxypimeloyl-[acp] methyl ester + NADP+ (R10120, EC 1.1.1.100). Catalysed by 3-oxoacyl-[acyl-carrier protein] reductase: L2Y94_07930, L2Y94_10940.
8) 3-Hydroxypimeloyl-[acp] methyl ester => Enoylpimeloyl-[acp] methyl ester. 3-Hydroxypimeloyl-[acp] methyl ester <=> Enoylpimeloyl-[acp] methyl ester + H2O (R10121, EC 4.2.1.59). Catalysed by 3-hydroxyacyl-[acyl-carrier-protein] dehydratase: fabZ.
9) Enoylpimeloyl-[acp] methyl ester => Pimeloyl-[acyl-carrier protein] methyl ester. Reaction R10122.
10) Pimeloyl-[acyl-carrier protein] methyl ester => Pimeloyl-[acyl-carrier protein]. Pimeloyl-[acyl-carrier protein] methyl ester + H2O <=> Pimeloyl-[acyl-carrier protein] + Methanol (R09725, EC 3.1.1.85). Catalysed by pimeloyl-[acyl-carrier protein] methyl ester esterase: bioH (L2Y94_19915).

## Further reactions
* 8-Amino-7-(carboxyamino)nonanoate => Dethiobiotin. 8-Amino-7-(carboxyamino)nonanoate + ATP <=> Dethiobiotin + ADP + Orthophosphate (R12934, EC 6.3.3.3). Catalysed by dethiobiotin synthetase: bioD.

## Modules complete in this genome
* Biotin biosynthesis, pimeloyl-ACP/CoA => biotin (M00123)
